A KEGG organism pathway
Organism: Methylorubrum zatmanii (Prokaryotes > Bacteria > Alphaproteobacteria > Methylorubrum)
Derived from the reference map by orthology, which does not show that the pathway is active here.

[Reaction sequence 1]
Step 1: Phosphatidylethanolamine => Phosphatidyl-N-methylethanolamine. S-Adenosyl-L-methionine + Phosphatidylethanolamine <=> S-Adenosyl-L-homocysteine + Phosphatidyl-N-methylethanolamine (R02056, EC 2.1.1.17). Catalysed by phosphatidylethanolamine/phosphatidyl-N-methylethanolamine N-methyltransferase: B2G69_02400, B2G69_22375.
Step 2: Phosphatidyl-N-methylethanolamine => Phosphatidyl-N-dimethylethanolamine. S-Adenosyl-L-methionine + Phosphatidyl-N-methylethanolamine <=> S-Adenosyl-L-homocysteine + Phosphatidyl-N-dimethylethanolamine (R03424, EC 2.1.1.71). Catalysed by phosphatidylethanolamine/phosphatidyl-N-methylethanolamine N-methyltransferase: B2G69_02400, B2G69_22375.
Step 3: Phosphatidyl-N-dimethylethanolamine => Phosphatidylcholine. S-Adenosyl-L-methionine + Phosphatidyl-N-dimethylethanolamine <=> S-Adenosyl-L-homocysteine + Phosphatidylcholine (R01320, EC 2.1.1.71). Catalysed by phosphatidylethanolamine/phosphatidyl-N-methylethanolamine N-methyltransferase: B2G69_02400, B2G69_22375.

[Reaction sequence 2]
Step 1: Phosphatidate => CDP-diacylglycerol. CTP + Phosphatidate <=> Diphosphate + CDP-diacylglycerol (R01799, EC 2.7.7.41). Catalysed by phosphatidate cytidylyltransferase: B2G69_17875.
Step 2: CDP-diacylglycerol => Phosphatidylserine. CDP-diacylglycerol + L-Serine <=> CMP + Phosphatidylserine (R01800, EC 2.7.8.8). Catalysed by CDP-diacylglycerol---serine O-phosphatidyltransferase: B2G69_05680.
Step 3: Phosphatidylserine => Phosphatidylethanolamine. Phosphatidylserine <=> Phosphatidylethanolamine + CO2 (R02055, EC 4.1.1.65). Catalysed by phosphatidylserine decarboxylase: B2G69_05685.

[Further reactions]
1,2-Diacyl-sn-glycerol => Phosphatidate. ATP + 1,2-Diacyl-sn-glycerol <=> ADP + Phosphatidate (R02240, EC 2.7.1.107). Catalysed by diacylglycerol kinase (ATP): B2G69_23630.
sn-Glycerol 3-phosphate <=> Glycerone phosphate. sn-Glycerol 3-phosphate + NAD+ <=> Glycerone phosphate + NADH + H+ (R00842, EC 1.1.1.94). Catalysed by glycerol-3-phosphate dehydrogenase (NAD(P)+): B2G69_10420.
1-Acyl-sn-glycerol 3-phosphate => Phosphatidate. Phosphatidate + CoA <=> 1-Acyl-sn-glycerol 3-phosphate + Acyl-CoA (R02241, EC 2.3.1.51). Catalysed by 1-acyl-sn-glycerol-3-phosphate acyltransferase: B2G69_16450.
sn-Glycerol 3-phosphate <=> Glycerone phosphate. sn-Glycerol 3-phosphate + NADP+ <=> Glycerone phosphate + NADPH + H+ (R00844, EC 1.1.1.94). Catalysed by glycerol-3-phosphate dehydrogenase (NAD(P)+): B2G69_10420.
sn-Glycerol 3-phosphate <=> Glycerone phosphate. sn-Glycerol 3-phosphate + FAD <=> Glycerone phosphate + FADH2 (R00848, EC 1.1.5.3). Catalysed by glycerol-3-phosphate dehydrogenase: B2G69_05945.
sn-Glycerol 3-phosphate => 1-Acyl-sn-glycerol 3-phosphate. Acyl phosphate + sn-Glycerol 3-phosphate <=> 1-Acyl-sn-glycerol 3-phosphate + Orthophosphate (R12241, EC 2.3.1.275). Catalysed by acyl phosphate:glycerol-3-phosphate acyltransferase: B2G69_24125.
Ethanolamine <=> Acetaldehyde. Ethanolamine <=> Acetaldehyde + Ammonia (R00749, EC 4.3.1.7). Catalysed by ethanolamine ammonia-lyase large subunit: B2G69_17225; ethanolamine ammonia-lyase small subunit: B2G69_17230.
2-Acyl-sn-glycero-3-phosphoethanolamine => Phosphatidylethanolamine. Acyl-[acyl-carrier protein] + 2-Acyl-sn-glycero-3-phosphoethanolamine <=> Acyl-carrier protein + Phosphatidylethanolamine (R04864, EC 2.3.1.40). Catalysed by acyl-[acyl-carrier-protein]-phospholipid O-acyltransferase / long-chain-fatty-acid--[acyl-carrier-protein] ligase: B2G69_15145.
CDP-diacylglycerol => Phosphatidylglycerophosphate. CDP-diacylglycerol + sn-Glycerol 3-phosphate <=> CMP + Phosphatidylglycerophosphate (R01801, EC 2.7.8.5). Catalysed by CDP-diacylglycerol---glycerol-3-phosphate 3-phosphatidyltransferase: B2G69_21950.
Phosphatidylglycerol => Cardiolipin. 2 Phosphatidylglycerol <=> Cardiolipin + Glycerol (R07390, EC 2.7.8.-). Catalysed by cardiolipin synthase A/B: B2G69_04170.

[Other genes on the map]
B2G69_04760: alpha/beta hydrolase [K01048; EC 3.1.1.5]

Name of this pathway: Glycerophospholipid metabolism - Methylorubrum zatmanii
KEGG pathway mza00564
Class: Metabolism > Lipid metabolism

[Modules complete in this genome]
Phosphatidylcholine (PC) biosynthesis, PE => PC (M00091)
Phosphatidylethanolamine (PE) biosynthesis, PA => PS => PE (M00093)
